Regulon: gene21344-v1.0-hybrid targets
Species: Fragaria vesca
Database: PlantRegMap
Method: promoter scan with the factor's binding motif, no further support

Genes with the motif in their promoter (296):
gene00300-v1.0-hybrid, gene00330-v1.0-hybrid, gene00524-v1.0-hybrid, gene00527-v1.0-hybrid, gene00574-v1.0-hybrid, gene00582-v1.0-hybrid, gene00676-v1.0-hybrid, gene00686-v1.0-hybrid, gene00828-v1.0-hybrid, gene00829-v1.0-hybrid, gene00984-v1.0-hybrid, gene00985-v1.0-hybrid, gene01148-v1.0-hybrid, gene01224-v1.0-hybrid, gene01289-v1.0-hybrid, gene01405-v1.0-hybrid, gene01687-v1.0-hybrid, gene01798-v1.0-hybrid, gene01938-v1.0-hybrid, gene01941-v1.0-hybrid, gene02256-v1.0-hybrid, gene02283-v1.0-hybrid, gene02373-v1.0-hybrid, gene02414-v1.0-hybrid, gene02515-v1.0-hybrid,
gene02697-v1.0-hybrid, gene02712-v1.0-hybrid, gene03020-v1.0-hybrid, gene03152-v1.0-hybrid, gene03289-v1.0-hybrid, gene03709-v1.0-hybrid, gene03714-v1.0-hybrid, gene03753-v1.0-hybrid, gene03947-v1.0-hybrid, gene04171-v1.0-hybrid, gene04192-v1.0-hybrid, gene04216-v1.0-hybrid, gene04262-v1.0-hybrid, gene04395-v1.0-hybrid, gene04402-v1.0-hybrid, gene04419-v1.0-hybrid, gene04910-v1.0-hybrid, gene05001-v1.0-hybrid, gene05238-v1.0-hybrid, gene05257-v1.0-hybrid, gene05474-v1.0-hybrid, gene05709-v1.0-hybrid, gene05912-v1.0-hybrid, gene06037-v1.0-hybrid, gene06507-v1.0-hybrid,
gene06686-v1.0-hybrid, gene06826-v1.0-hybrid, gene06894-v1.0-hybrid, gene07512-v1.0-hybrid, gene07686-v1.0-hybrid, gene07779-v1.0-hybrid, gene08106-v1.0-hybrid, gene08122-v1.0-hybrid, gene08212-v1.0-hybrid, gene08215-v1.0-hybrid, gene08249-v1.0-hybrid, gene08419-v1.0-hybrid, gene08461-v1.0-hybrid, gene08465-v1.0-hybrid, gene08528-v1.0-hybrid, gene08654-v1.0-hybrid, gene08663-v1.0-hybrid, gene08795-v1.0-hybrid, gene08848-v1.0-hybrid, gene08953-v1.0-hybrid, gene08996-v1.0-hybrid, gene09040-v1.0-hybrid, gene09122-v1.0-hybrid, gene09226-v1.0-hybrid, gene09498-v1.0-hybrid,
gene09536-v1.0-hybrid, gene09574-v1.0-hybrid, gene09577-v1.0-hybrid, gene09638-v1.0-hybrid, gene09654-v1.0-hybrid, gene09739-v1.0-hybrid, gene09794-v1.0-hybrid, gene09808-v1.0-hybrid, gene09832-v1.0-hybrid, gene09916-v1.0-hybrid, gene09940-v1.0-hybrid, gene09989-v1.0-hybrid, gene10036-v1.0-hybrid, gene10082-v1.0-hybrid, gene10557-v1.0-hybrid, gene10622-v1.0-hybrid, gene10623-v1.0-hybrid, gene10779-v1.0-hybrid, gene10874-v1.0-hybrid, gene11018-v1.0-hybrid, gene11185-v1.0-hybrid, gene11218-v1.0-hybrid, gene11297-v1.0-hybrid, gene11359-v1.0-hybrid, gene11550-v1.0-hybrid,
gene11641-v1.0-hybrid, gene11686-v1.0-hybrid, gene11953-v1.0-hybrid, gene11986-v1.0-hybrid, gene12056-v1.0-hybrid, gene12329-v1.0-hybrid, gene12335-v1.0-hybrid, gene12368-v1.0-hybrid, gene12746-v1.0-hybrid, gene12894-v1.0-hybrid, gene12909-v1.0-hybrid, gene13199-v1.0-hybrid, gene13283-v1.0-hybrid, gene13429-v1.0-hybrid, gene13655-v1.0-hybrid, gene13656-v1.0-hybrid, gene13715-v1.0-hybrid, gene13827-v1.0-hybrid, gene13955-v1.0-hybrid, gene13989-v1.0-hybrid, gene14033-v1.0-hybrid, gene14036-v1.0-hybrid, gene14145-v1.0-hybrid, gene14148-v1.0-hybrid, gene14275-v1.0-hybrid,
gene14283-v1.0-hybrid, gene14396-v1.0-hybrid, gene14741-v1.0-hybrid, gene14772-v1.0-hybrid, gene14775-v1.0-hybrid, gene14785-v1.0-hybrid, gene14931-v1.0-hybrid, gene15299-v1.0-hybrid, gene15307-v1.0-hybrid, gene15359-v1.0-hybrid, gene15638-v1.0-hybrid, gene15639-v1.0-hybrid, gene15768-v1.0-hybrid, gene15797-v1.0-hybrid, gene15798-v1.0-hybrid, gene15906-v1.0-hybrid, gene16072-v1.0-hybrid, gene16198-v1.0-hybrid, gene16207-v1.0-hybrid, gene16269-v1.0-hybrid, gene16278-v1.0-hybrid, gene16372-v1.0-hybrid, gene16421-v1.0-hybrid, gene16482-v1.0-hybrid, gene16522-v1.0-hybrid,
gene16728-v1.0-hybrid, gene16858-v1.0-hybrid, gene17048-v1.0-hybrid, gene17064-v1.0-hybrid, gene17162-v1.0-hybrid, gene17307-v1.0-hybrid, gene17335-v1.0-hybrid, gene17345-v1.0-hybrid, gene17346-v1.0-hybrid, gene17375-v1.0-hybrid, gene17388-v1.0-hybrid, gene17544-v1.0-hybrid, gene17711-v1.0-hybrid, gene17839-v1.0-hybrid, gene17885-v1.0-hybrid, gene17928-v1.0-hybrid, gene17932-v1.0-hybrid, gene18291-v1.0-hybrid, gene18553-v1.0-hybrid, gene18625-v1.0-hybrid, gene18795-v1.0-hybrid, gene19156-v1.0-hybrid, gene19299-v1.0-hybrid, gene19406-v1.0-hybrid, gene19698-v1.0-hybrid,
gene19783-v1.0-hybrid, gene19784-v1.0-hybrid, gene19842-v1.0-hybrid, gene19848-v1.0-hybrid, gene20053-v1.0-hybrid, gene20242-v1.0-hybrid, gene20243-v1.0-hybrid, gene20402-v1.0-hybrid, gene20512-v1.0-hybrid, gene20601-v1.0-hybrid, gene20656-v1.0-hybrid, gene20700-v1.0-hybrid, gene20709-v1.0-hybrid, gene20737-v1.0-hybrid, gene20937-v1.0-hybrid, gene20973-v1.0-hybrid, gene21053-v1.0-hybrid, gene21338-v1.0-hybrid, gene21398-v1.0-hybrid, gene21730-v1.0-hybrid, gene21857-v1.0-hybrid, gene21882-v1.0-hybrid, gene22035-v1.0-hybrid, gene22103-v1.0-hybrid, gene22127-v1.0-hybrid,
gene22132-v1.0-hybrid, gene22189-v1.0-hybrid, gene22190-v1.0-hybrid, gene22260-v1.0-hybrid, gene22294-v1.0-hybrid, gene22316-v1.0-hybrid, gene23165-v1.0-hybrid, gene23521-v1.0-hybrid, gene23542-v1.0-hybrid, gene23628-v1.0-hybrid, gene23682-v1.0-hybrid, gene24002-v1.0-hybrid, gene24217-v1.0-hybrid, gene24386-v1.0-hybrid, gene24555-v1.0-hybrid, gene24592-v1.0-hybrid, gene24712-v1.0-hybrid, gene24893-v1.0-hybrid, gene24926-v1.0-hybrid, gene25061-v1.0-hybrid, gene25066-v1.0-hybrid, gene25173-v1.0-hybrid, gene25267-v1.0-hybrid, gene25510-v1.0-hybrid, gene25511-v1.0-hybrid,
gene25551-v1.0-hybrid, gene25656-v1.0-hybrid, gene25810-v1.0-hybrid, gene25848-v1.0-hybrid, gene26127-v1.0-hybrid, gene26498-v1.0-hybrid, gene26510-v1.0-hybrid, gene27060-v1.0-hybrid, gene27116-v1.0-hybrid, gene27163-v1.0-hybrid, gene27267-v1.0-hybrid, gene27421-v1.0-hybrid, gene27491-v1.0-hybrid, gene27567-v1.0-hybrid, gene27568-v1.0-hybrid, gene27702-v1.0-hybrid, gene27703-v1.0-hybrid, gene27907-v1.0-hybrid, gene28285-v1.0-hybrid, gene28353-v1.0-hybrid, gene28573-v1.0-hybrid, gene28599-v1.0-hybrid, gene28683-v1.0-hybrid, gene28823-v1.0-hybrid, gene28891-v1.0-hybrid,
gene28921-v1.0-hybrid, gene28985-v1.0-hybrid, gene29002-v1.0-hybrid, gene29050-v1.0-hybrid, gene29244-v1.0-hybrid, gene29257-v1.0-hybrid, gene29269-v1.0-hybrid, gene29498-v1.0-hybrid, gene29618-v1.0-hybrid, gene29650-v1.0-hybrid, gene29680-v1.0-hybrid, gene29715-v1.0-hybrid, gene29743-v1.0-hybrid, gene29777-v1.0-hybrid, gene29847-v1.0-hybrid, gene29894-v1.0-hybrid, gene29911-v1.0-hybrid, gene29942-v1.0-hybrid, gene30325-v1.0-hybrid, gene30343-v1.0-hybrid, gene30406-v1.0-hybrid, gene30585-v1.0-hybrid, gene31100-v1.0-hybrid, gene31190-v1.0-hybrid, gene31234-v1.0-hybrid,
gene31389-v1.0-hybrid, gene31536-v1.0-hybrid, gene31655-v1.0-hybrid, gene31656-v1.0-hybrid, gene31691-v1.0-hybrid, gene31724-v1.0-hybrid, gene31921-v1.0-hybrid, gene32040-v1.0-hybrid, gene32239-v1.0-hybrid, gene32286-v1.0-hybrid, gene32341-v1.0-hybrid, gene32405-v1.0-hybrid, gene32420-v1.0-hybrid, gene33969-v1.0-hybrid, gene34125-v1.0-hybrid, gene34136-v1.0-hybrid, gene34183-v1.0-hybrid, gene34500-v1.0-hybrid, gene34867-v1.0-hybrid, gene35148-v1.0-hybrid, gene35219-v1.0-hybrid
